Pathway: Polyketide sugar unit biosynthesis - Legionella micdadei
KEGG pathway tmc00523
Organism: Legionella micdadei (Prokaryotes > Bacteria > other Gammaproteobacteria > Legionella)
Derived from the reference map by orthology, which does not show that the pathway is active here.
Class: Metabolism > Metabolism of terpenoids and polyketides

dTDP-L-Rha biosynthesis, Glc-1P => dTDP-L-Rha (module M00793, complete in this genome):
Step 1: D-Glucose 1-phosphate => dTDP-glucose. dTTP + D-Glucose 1-phosphate <=> Diphosphate + dTDP-glucose (R02328, EC 2.7.7.24). Catalysed by glucose-1-phosphate thymidylyltransferase: rmlA (LMI_2889).
Step 2: dTDP-glucose => dTDP-4-oxo-6-deoxy-D-glucose. dTDP-glucose <=> dTDP-4-oxo-6-deoxy-D-glucose + H2O (R06513, EC 4.2.1.46). Catalysed by dTDP-glucose 4,6-dehydratase: rmlB (LMI_2890).
Step 3: dTDP-4-oxo-6-deoxy-D-glucose <=> dTDP-4-dehydro-beta-L-rhamnose (R06514, EC 5.1.3.13). Catalysed by dTDP-4-dehydrorhamnose 3,5-epimerase: LMI_2133.
Step 4: dTDP-4-dehydro-beta-L-rhamnose => dTDP-L-rhamnose. dTDP-L-rhamnose + NADP+ <=> dTDP-4-dehydro-beta-L-rhamnose + NADPH + H+ (R02777, EC 1.1.1.133). Catalysed by dTDP-4-dehydrorhamnose reductase: rmlD (LMI_2134).

Modules complete in this genome:
  dTDP-L-Rha biosynthesis, Glc-1P => dTDP-L-Rha (M00793)
